A KEGG organism pathway
Organism: Dactylosporangium vinaceum NRRL B-16297 (Prokaryotes > Bacteria > Actinomycetota > Dactylosporangium)
Projected from a reference pathway through KEGG orthologs, so not all of it need apply to this organism.

[Interactions and regulation (reference wiring, genes placed by orthology)]
  Vancomycin is linked to Dvina_16575 [vanSAc]/Dvina_26180 [vanSAc] (relation type not given).
  Dvina_16575 [vanSAc]/Dvina_26180 [vanSAc] activates Dvina_26175 [vanRAc] by phosphorylation.
  Dvina_26175 [vanRAc] induces expression of vanX, Dvina_26170 [vanH], vanA and Dvina_43420 [vanY]/Dvina_44650 [vanY].

[Genes]
  Dvina_16575: HAMP domain-containing histidine kinase [K18351; EC 2.7.13.3]
  Dvina_26180: HAMP domain-containing histidine kinase [K18351; EC 2.7.13.3]
  Dvina_26175: response regulator transcription factor [K18352]
  vanX (Dvina_26160): D-Ala-D-Ala dipeptidase VanX [K08641; EC 3.4.13.22]
  alr (Dvina_02215): alanine racemase [K01798; EC 5.1.1.1, 6.3.2.10]
  Dvina_26170: lactate dehydrogenase [K18347; EC 1.1.1.-]
  vanA (Dvina_26165): D-alanine--(R)-lactate ligase [K15739; EC 6.1.2.1]
  Dvina_44155: UDP-N-acetylmuramoyl-tripeptide--D-alanyl-D-alanine ligase [K01929; EC 6.3.2.10]
  Dvina_44150: phospho-N-acetylmuramoyl-pentapeptide-transferase [K01000; EC 2.7.8.13]
  murG (Dvina_44140): undecaprenyldiphospho-muramoylpentapeptide beta-N-acetylglucosaminyltransferase [K02563; EC 2.4.1.227]
  Dvina_43420: D-alanyl-D-alanine carboxypeptidase family protein [K07260; EC 3.4.17.14]
  Dvina_44650: D-alanyl-D-alanine carboxypeptidase family protein [K07260; EC 3.4.17.14]

This pathway is Vancomycin resistance - Dactylosporangium vinaceum NRRL B-16297.
KEGG pathway dvc01502
Class: Human Diseases > Drug resistance: antimicrobial
